Organism: Paludibaculum fermentans. Proteins placed by automatic annotation (unreviewed entries).

Member: 6-carboxytetrahydropterin synthase (EC 4.1.2.50). Genes: queD (IRI77_35395, A0A7S7NQJ0), IRI77_18620 (A0A7S7SHE5), IRI77_18625 (A0A7S7SIF2)
  7,8-dihydroneopterin 3'-triphosphate + H2O = 6-carboxy-5,6,7,8-tetrahydropterin + triphosphate + acetaldehyde + 2 H(+) [RHEA:27966]
Member: 7-carboxy-7-deazaguanine synthase (EC 4.3.99.3). Genes: queE (IRI77_06690, A0A7S7SLR5)
  6-carboxy-5,6,7,8-tetrahydropterin + H(+) = 7-carboxy-7-carbaguanine + NH4(+) [RHEA:27974]
Member: 7-cyano-7-deazaguanine synthase (EC 6.3.4.20). Genes: queC (IRI77_06695, A0A7S7SN21)
  7-carboxy-7-carbaguanine + NH4(+) + 2 ATP = 7-cyano-7-carbaguanine + 2 AMP + 2 diphosphate + 2 H(+) [RHEA:27982]

Pathway: 7-cyano-7-deazaguanine biosynthesis (purine metabolism) in Paludibaculum fermentans.
